Organism: Sus scrofa

Receptors in cell-cell communication lists:
1. SCARA5: listed by ConnectomeDB2025; inferred from the human pair; PMID 32907880

Ligand: FTH1
Protein name: Ferritin heavy chain